Organism: Prevotella bivia DSM 20514
Category: Metabolite Pathway / Metabolic
Propagated by homology from SMP0001033

Summary:
Fatty acid oxidation is also known as beta-oxidation. Fatty acids are an important energy source because they are anhydrous and can be reduced. Fatty acids are good sources of energy as they yield more energy than carbohydrates. The fatty acid oxidation pathway degrades fatty acids into acetyl-CoA under anaerobic and aerobic conditions. Enzymes of this pathway can process short and long chain fatty acids. The first step in the pathway is the conversion of acyl-CoA to enoyl-CoA. The pathway continues in a cycle, each turn removing two carbon atoms from the input acyl-CoA to produce acetyl-CoA. Each turn also produces NADH.

Proteins:
5'-nucleotidase

Genes in the diagram:
menB, PrebiDRAFT_0159, PrebiDRAFT_1537, surE

Compounds and other labels in the diagram:
3-Hydroxybutyryl-CoA; Acetoacetyl-CoA; Acetyl-CoA; Acyl-CoA; Adenosine monophosphate; Adenosine triphosphate; an oxidized electron-transfer flavoprotein ; Butyric acid; Butyryl-CoA; Coenzyme A; Crotonoyl-CoA; Hydrogen Ion; NAD; NADH; Protein; Reduced electron-transfer flavoprotein; Water

Reactions among these elements:
1. Butyryl-CoA + an oxidized electron-transfer flavoprotein  + Hydrogen Ion => Crotonoyl-CoA + Reduced electron-transfer flavoprotein

Pathway: Fatty Acid Oxidation (Butanoate) (SMP0372958, PW378856)